Phosphatidylethanolamine biosynthesis in Terriglobus albidus

Class: Phospholipid metabolism. Proteins placed by automatic annotation (unreviewed entries).

Sub-pathway: phosphatidylethanolamine from CDP-diacylglycerol
Step 2 of 2: phosphatidylserine decarboxylase (EC 4.1.1.65). Genes: psd (FTW19_09260, A0A5B9EDH6)
  a 1,2-diacyl-sn-glycero-3-phospho-L-serine + H(+) = a 1,2-diacyl-sn-glycero-3-phosphoethanolamine + CO2 [RHEA:20828]
